TRNA-queuosine biosynthesis in Escherichia fergusonii ATCC 35469

Class: tRNA modification. Proteins placed by automatic annotation (unreviewed entries).

Member: epoxyqueuosine reductase (EC 1.17.99.6). Genes: yjeS (EFER_4219, B7LLU8)
  epoxyqueuosine(34) in tRNA + AH2 = queuosine(34) in tRNA + A + H2O [RHEA:32159]
